Novobiocin biosynthesis - Macrococcus sp. IME1552
KEGG pathway macr00401
Organism: Macrococcus sp. IME1552 (Prokaryotes > Bacteria > Bacilli > Macrococcus)
Projected from a reference pathway through KEGG orthologs, so not all of it need apply to this organism.
Class: Metabolism > Biosynthesis of other secondary metabolites

## Reactions
- L-Tyrosine <=> 3-(4-Hydroxyphenyl)pyruvate. L-Tyrosine + 2-Oxoglutarate <=> 3-(4-Hydroxyphenyl)pyruvate + L-Glutamate (R00734, EC 2.6.1.1, 2.6.1.9). Catalysed by aspartate aminotransferase: BHM04_03595; histidinol-phosphate aminotransferase: BHM04_07190.
- Prephenate => 3-(4-Hydroxyphenyl)pyruvate. Prephenate + NAD+ <=> 3-(4-Hydroxyphenyl)pyruvate + CO2 + NADH + H+ (R01728, EC 1.3.1.12). Catalysed by prephenate dehydrogenase: BHM04_08725.
